Organism: Folsomia candida. Proteins placed by automatic annotation (unreviewed entries).

Sub-pathway: 5-phospho-alpha-D-ribose 1-diphosphate from D-ribose 5-phosphate (route I)
Step 1 of 1: ribose-phosphate diphosphokinase (EC 2.7.6.1). Genes: Fcan01_12605 (A0A226E751), Fcan01_10808 (A0A226E918)
  D-ribose 5-phosphate + ATP = 5-phospho-alpha-D-ribose 1-diphosphate + AMP + H(+) [RHEA:15609]

Pathway: 5-phospho-alpha-D-ribose 1-diphosphate biosynthesis (metabolic intermediate biosynthesis) in Folsomia candida.
